A KEGG organism pathway
Organism: Eggerthella sp. YY7918 (Prokaryotes > Bacteria > Actinomycetota > Eggerthella)
The steps and any description are KEGG's general ones. This genome's genes are matched to them by orthology.

## Reactions
L-Glutamate => 4-Aminobutanoate. L-Glutamate <=> 4-Aminobutanoate + CO2 (R00261, EC 4.1.1.15). Catalysed by glutamate decarboxylase: EGYY_01770.
L-Glutamate <=> Ammonia + 2-Oxoglutarate. L-Glutamate + NADP+ + H2O <=> 2-Oxoglutarate + Ammonia + NADPH + H+ (R00248, EC 1.4.1.13, 1.4.1.4). Catalysed by glutamate dehydrogenase (NADP+): EGYY_12750; glutamate synthase (NADPH) small chain: EGYY_26010.
L-Glutamine + 2-Oxoglutarate => L-Glutamate. 2 L-Glutamate + NADP+ <=> L-Glutamine + 2-Oxoglutarate + NADPH + H+ (R00114, EC 1.4.1.13). Catalysed by glutamate synthase (NADPH) small chain: EGYY_26010.
L-Glutamate => L-Glutamine. ATP + L-Glutamate + Ammonia <=> ADP + Orthophosphate + L-Glutamine (R00253, EC 6.3.1.2). Catalysed by glutamine synthetase: EGYY_20170, EGYY_20230, EGYY_23680.
L-Glutamine => Ammonia + L-Glutamate. L-Glutamine + H2O <=> L-Glutamate + Ammonia (R00256, EC 6.3.5.5). Catalysed by carbamoyl-phosphate synthase large subunit: CarB (EGYY_14680); carbamoyl-phosphate synthase small subunit: CarA (EGYY_14690).
L-Glutamine => Carbamoyl phosphate. 2 ATP + L-Glutamine + HCO3- + H2O <=> 2 ADP + Orthophosphate + L-Glutamate + Carbamoyl phosphate (R00575, EC 6.3.5.5). Catalysed by carbamoyl-phosphate synthase large subunit: CarB; carbamoyl-phosphate synthase small subunit: CarA.
L-Glutamine => D-Glucosamine 6-phosphate. L-Glutamine + D-Fructose 6-phosphate <=> L-Glutamate + D-Glucosamine 6-phosphate (R00768, EC 2.6.1.16). Catalysed by glutamine---fructose-6-phosphate transaminase (isomerizing): EGYY_21820.
L-Glutamine => 5-Phosphoribosylamine. 5-Phosphoribosylamine + Diphosphate + L-Glutamate <=> L-Glutamine + 5-Phospho-alpha-D-ribose 1-diphosphate + H2O (R01072, EC 2.4.2.14). Catalysed by amidophosphoribosyltransferase: EGYY_05520, EGYY_20250.
L-Aspartate <=> Oxaloacetate. L-Aspartate + 2-Oxoglutarate <=> Oxaloacetate + L-Glutamate (R00355, EC 2.6.1.1). Catalysed by aspartate aminotransferase: EGYY_02660.
L-Aspartate <=> L-Asparagine. ATP + L-Aspartate + L-Glutamine + H2O <=> AMP + Diphosphate + L-Asparagine + L-Glutamate (R00578, EC 6.3.5.4). Catalysed by asparagine synthase (glutamine-hydrolysing): AsnB (EGYY_20910).
L-Aspartate => N6-(1,2-Dicarboxyethyl)-AMP. GTP + IMP + L-Aspartate <=> GDP + Orthophosphate + N6-(1,2-Dicarboxyethyl)-AMP (R01135, EC 6.3.4.4). Catalysed by adenylosuccinate synthase: PurA (EGYY_01050).
N6-(1,2-Dicarboxyethyl)-AMP => Fumarate. N6-(1,2-Dicarboxyethyl)-AMP <=> Fumarate + AMP (R01083, EC 4.3.2.2). Catalysed by adenylosuccinate lyase: PurB (EGYY_03800).
L-Aspartate => N-Carbamoyl-L-aspartate. Carbamoyl phosphate + L-Aspartate <=> Orthophosphate + N-Carbamoyl-L-aspartate (R01397, EC 2.1.3.2). Catalysed by aspartate carbamoyltransferase catalytic subunit: EGYY_14710.
L-Aspartate => N-(L-Arginino)succinate. ATP + L-Citrulline + L-Aspartate <=> AMP + Diphosphate + N-(L-Arginino)succinate (R01954, EC 6.3.4.5). Catalysed by argininosuccinate synthase: ArgG (EGYY_08850).
N-(L-Arginino)succinate => Fumarate. N-(L-Arginino)succinate <=> Fumarate + L-Arginine (R01086, EC 4.3.2.1). Catalysed by argininosuccinate lyase: ArgH (EGYY_08860).

## Compounds on the reference map, across all species
Ammonia; Pyruvate; L-Glutamate; 2-Oxoglutarate; Oxaloacetate; L-Alanine; Succinate; L-Aspartate; L-Glutamine; Fumarate; L-Asparagine; Citrate; Carbamoyl phosphate; Succinate semialdehyde; 4-Aminobutanoate; D-Glucosamine 6-phosphate; D-Aspartate; N-Carbamoyl-L-aspartate; 2-Oxoglutaramate; N-Acetyl-L-aspartate; 2-Oxosuccinamate; 5-Phosphoribosylamine; N-(L-Arginino)succinate; N6-(1,2-Dicarboxyethyl)-AMP; (S)-1-Pyrroline-5-carboxylate; N-Acetylaspartylglutamate; beta-Citryl-L-glutamate; N-Acetylaspartylglutamylglutamate

This pathway is Alanine, aspartate and glutamate metabolism - Eggerthella sp. YY7918.
KEGG pathway eyy00250
Class: Metabolism > Amino acid metabolism

## Related pathways
Glycolysis / Gluconeogenesis; Citrate cycle (TCA cycle); Arginine biosynthesis; Purine metabolism; Pyrimidine metabolism; Glycine, serine and threonine metabolism; Monobactam biosynthesis; Lysine biosynthesis; Arginine and proline metabolism; Histidine metabolism; beta-Alanine metabolism; D-Amino acid metabolism; Glutathione metabolism; Amino sugar and nucleotide sugar metabolism; Pyruvate metabolism; Glyoxylate and dicarboxylate metabolism; Butanoate metabolism; C5-Branched dibasic acid metabolism; Nicotinate and nicotinamide metabolism; Pantothenate and CoA biosynthesis; Porphyrin metabolism; Nitrogen metabolism
